Pathway: beta-Alanine metabolism - Methanogenium organophilum
KEGG pathway mou00410
Organism: Methanogenium organophilum (Prokaryotes > Archaea > Methanobacteriota > Methanogenium)
The steps and any description are KEGG's general ones. This genome's genes are matched to them by orthology.
Class: Metabolism > Metabolism of other amino acids

[Reactions]
* beta-Alanine <=> 3-Oxopropanoate. beta-Alanine + 2-Oxoglutarate <=> 3-Oxopropanoate + L-Glutamate (R00908, EC 2.6.1.19). Catalysed by 4-aminobutyrate aminotransferase: OU421_08590.
* beta-Alanine => D-4'-Phosphopantothenate. ATP + (R)-4-Phosphopantoate + beta-Alanine <=> AMP + Diphosphate + D-4'-Phosphopantothenate (R09379, EC 6.3.2.36). Catalysed by 4-phosphopantoate---beta-alanine ligase: OU421_12165.
* L-Aspartate => beta-Alanine. L-Aspartate <=> beta-Alanine + CO2 (R00489, EC 4.1.1.11). Catalysed by tyrosine decarboxylase / aspartate 1-decarboxylase: mfnA (OU421_03840).
